Organism: Chara braunii
Source: MapMan bin assignment (PLAZA 5.0)

Genes assigned to this bin (2):
- CBR_g3728
- CBR_g23792

MapMan bin: Coenzyme metabolism > tetrahydrofolate metabolism > tetrahydrofolate (THF) interconversions > bifunctional 5,10-methylene-THF dehydrogenase and 5,10-methenyl-THF cyclohydrolase
Identifier: 7.5.7.2
Parent bin: Coenzyme metabolism > tetrahydrofolate metabolism > tetrahydrofolate (THF) interconversions
